# Pantoea ananatis WHRI 5854

Carbohydrate-active enzymes of this genome, by CAZy family (locus or protein name [GenBank protein]).
Taxonomy ID: 553
Lineage: cellular organisms; Bacteria; Pseudomonadati; Pseudomonadota; Gammaproteobacteria; Enterobacterales; Erwiniaceae; Pantoea
Glycoside Hydrolases (GH) in 53 proteins; GlycosylTransferases (GT) in 56 proteins; Polysaccharide Lyases (PL) in 1 proteins; Carbohydrate Esterases (CE) in 3 proteins; Carbohydrate-Binding Modules (CBM) in 8 proteins

GH1
  ABRP26_012650 [XGR18441.1]
  ABRP26_020495 [XGR22046.1]
  ABRP26_000140 [XGR19877.1]
  ABRP26_015940 [XGR19048.1]
  ABRP26_004400 [XGR20666.1]
  ABRP26_013300 [XGR18562.1]
GH2
  ABRP26_012305 (UidA) [XGR18382.1]
  ABRP26_018955 [XGR19606.1]
GH3
  ABRP26_010515 [XGR18053.1]
  ABRP26_014260 (BglX) [XGR18739.1]
  ABRP26_012995 (NagZ) [XGR18507.1]
GH4
  ABRP26_004155 [XGR21764.1]
  ABRP26_009285 [XGR21559.1]
GH8
  ABRP26_020090 [XGR19809.1]
GH10
  ABRP26_018740 [XGR19564.1]
GH13
  ABRP26_011560 (TreY) [XGR18247.1]
  ABRP26_001780 [XGR21746.1]
  ABRP26_008765 (AmyA) [XGR21465.1]
GH15
  ABRP26_020905 [XGR22122.1]
  ABRP26_014295 [XGR18746.1]
GH19
  ABRP26_022200 [XGR22200.1]
GH20
  ABRP26_018265 [XGR19477.1]
GH23
  ABRP26_012760 (EmtA) [XGR18463.1]
  ABRP26_004135 (MltC) [XGR20617.1]
  ABRP26_005770 (MltF) [XGR20911.1]
  ABRP26_017340 (SltY) [XGR19313.1]
GH23+CBM50+CBM50
  ABRP26_016430 (MltD) [XGR19142.1]
GH24
  ABRP26_016125 [XGR19083.1]
  ABRP26_003235 [XGR20455.1]
GH28
  ABRP26_015060 [XGR21860.1]
  ABRP26_018990 [XGR19613.1]
GH31
  ABRP26_003785 [XGR20557.1]
  ABRP26_002785 [XGR20369.1]
GH32
  ABRP26_018935 [XGR19602.1]
GH33
  ABRP26_020705 [XGR22086.1]
GH37
  ABRP26_004050 [XGR21763.1]
  ABRP26_012720 (TreA) [XGR18455.1]
GH38
  ABRP26_008500 (MngB) [XGR21416.1]
GH43
  ABRP26_016885 [XGR19225.1]
GH51
  ABRP26_007345 [XGR21201.1]
GH73
  ABRP26_013120 (FlgJ) [XGR18529.1]
GH77
  ABRP26_010720 (MalQ) [XGR18091.1]
  ABRP26_001755 (MalQ) [XGR20178.1]
GH102
  ABRP26_004595 (MltA) [XGR20701.1]
GH103
  ABRP26_004920 (MltB) [XGR20761.1]
GH186
  ABRP26_013285 [XGR21845.1]
  ABRP26_007220 [XGR21177.1]
  ABRP26_002890 [XGR20389.1]
GHnc
  ABRP26_021885 [XGR22148.1]
GT1
  ABRP26_021455 [XGR21992.1]
  ABRP26_016815 [XGR19213.1]
GT2
  ABRP26_007755 [XGR21279.1]
  ABRP26_018705 (fragment) [XGR19557.1]
  ABRP26_018715 [XGR19559.1]
  ABRP26_015290 [XGR18923.1]
  ABRP26_007750 [XGR21278.1]
  ABRP26_020830 (ArnC) [XGR22107.1]
  ABRP26_000700 (fragment) [XGR19981.1]
  ABRP26_013280 (MdoH) [XGR18559.1]
  ABRP26_008805 [XGR21473.1]
  ABRP26_000680 [XGR19977.1]
  ABRP26_000720 [XGR19984.1]
  ABRP26_020110 (BcsA) [XGR19813.1]
  ABRP26_013615 [XGR18617.1]
GT4
  ABRP26_007760 [XGR21280.1]
  ABRP26_007775 [XGR21283.1]
  ABRP26_000690 [XGR19979.1]
  ABRP26_007840 [XGR21296.1]
  ABRP26_000710 [XGR21740.1]
  ABRP26_000730 [XGR19986.1]
  ABRP26_007845 [XGR21297.1]
GT4+GT2+GT4
  ABRP26_007825 [XGR21293.1]
GT5
  ABRP26_001720 (GlgA) [XGR20171.1]
GT8
  ABRP26_008050 [XGR21335.1]
GT9
  ABRP26_000740 (RfaF) [XGR19988.1]
  ABRP26_000735 (RfaC) [XGR19987.1]
  ABRP26_000695 (RfaQ) [XGR19980.1]
  ABRP26_015250 [XGR18915.1]
  ABRP26_012870 [XGR18484.1]
  ABRP26_000705 [XGR19982.1]
GT19
  ABRP26_016555 (LpxB) [XGR19162.1]
GT20
  ABRP26_009010 (OtsA) [XGR21508.1]
  ABRP26_012215 [XGR18364.1]
GT26
  ABRP26_019960 (WecG) [XGR19785.1]
GT28
  ABRP26_016985 (MurG) [XGR19245.1]
GT30
  ABRP26_000685 (WaaA) [XGR19978.1]
GT35
  ABRP26_010715 (MalP) [XGR18090.1]
  ABRP26_001750 (MalP) [XGR20177.1]
  ABRP26_001725 (GlgP) [XGR20172.1]
GT51
  ABRP26_016710 (MrcB) [XGR19193.1]
  ABRP26_001840 (MrcA) [XGR20193.1]
  ABRP26_018545 (MtgA) [XGR19529.1]
  ABRP26_005875 (PbpC) [XGR20932.1]
GT56
  ABRP26_019970 [XGR19787.1]
GT81
  ABRP26_008625 [XGR21438.1]
GT83
  ABRP26_020845 (ArnT) [XGR22110.1]
GT112
  ABRP26_012400 [XGR18397.1]
GT119
  ABRP26_014925 (MrdB) [XGR21858.1]
  ABRP26_016990 (FtsW) [XGR19246.1]
GT120
  ABRP26_019965 (WzyE) [XGR19786.1]
GT121
  ABRP26_000725 [XGR19985.1]
GT122
  ABRP26_007745 [XGR21277.1]
GTnc
  ABRP26_010485 [XGR18047.1]
  ABRP26_008810 [XGR21474.1]
PL38
  ABRP26_016645 [XGR19180.1]
CE4
  ABRP26_016385 (PuuE) [XGR19134.1]
CE9
  ABRP26_014780 (NagA) [XGR18835.1]
CE11
  ABRP26_016955 (LpxC) [XGR19239.1]
CBM48+GH13
  ABRP26_011565 (GlgX) [XGR18248.1]
  ABRP26_001705 (GlgB) [XGR20168.1]
  ABRP26_011555 (TreZ) [XGR18246.1]
  ABRP26_001710 (GlgX) [XGR20169.1]
CBM50
  ABRP26_009195 (MepM) [XGR21542.1]
  ABRP26_004870 (NlpD) [XGR20753.1]
CBM50+CBM50
  ABRP26_002550 (AmiB) [XGR20325.1]